# Lipid metabolism > lipid degradation > fatty acid degradation > glyoxylate cycle > isocitrate lyase

Organism: Magnolia biondii
Source: MapMan bin assignment (PLAZA 5.0)

Genes assigned to this bin (1):
- MBI02_g10107_MAGBIO

Identifier: 5.7.3.6.3
Parent bin: Lipid metabolism > lipid degradation > fatty acid degradation > glyoxylate cycle
